CMP-3-deoxy-D-manno-octulosonate biosynthesis in Desulfobacula phenolica

Class: Nucleotide-sugar biosynthesis. Proteins placed by automatic annotation (unreviewed entries).

Sub-pathway: CMP-3-deoxy-D-manno-octulosonate from 3-deoxy-D-manno-octulosonate and CTP
Step 1 of 1: 3-deoxy-manno-octulosonate cytidylyltransferase (EC 2.7.7.38). Genes: kdsB (SAMN04487931_101159, A0A1H2DNA0)
  3-deoxy-alpha-D-manno-oct-2-ulosonate + CTP = CMP-3-deoxy-beta-D-manno-octulosonate + diphosphate [RHEA:23448]
